Beta-ketoadipate pathway in Paraburkholderia largidicola

Class: Aromatic compound metabolism. Proteins placed by automatic annotation (unreviewed entries).

Sub-pathway: 5-oxo-4,5-dihydro-2-furylacetate from catechol
Step 1 of 3: catechol 1,2-dioxygenase (EC 1.13.11.1). Genes: catA (PPGU16_47210, A0A7I8BSH9)
  catechol + O2 = cis,cis-muconate + 2 H(+) [RHEA:23852]
Step 3 of 3: muconolactone Delta-isomerase (EC 5.3.3.4). Genes: catC (PPGU16_47200, A0A7I8BT17)
  (S)-muconolactone = (4,5-dihydro-5-oxofuran-2-yl)-acetate [RHEA:12348]
